Adenosylcobalamin biosynthesis in Mycobacterium pseudokansasii

Class: Cofactor biosynthesis. Proteins placed by automatic annotation (unreviewed entries).

Sub-pathway: cob(II)yrinate a,c-diamide from precorrin-2 (aerobic route)
Step 9 of 10: hydrogenobyrinic acid a,c-diamide synthase (glutamine-hydrolyzing) (EC 6.3.5.9). Genes: cobB_1 (LAUMK142_01988, A0A498QSB3)
  hydrogenobyrinate + 2 L-glutamine + 2 ATP + 2 H2O = hydrogenobyrinate a,c-diamide + 2 L-glutamate + 2 ADP + 2 phosphate + 2 H(+) [RHEA:12544]

Sub-pathway: adenosylcobalamin from cob(II)yrinate a,c-diamide
Step 2 of 7: corrinoid adenosyltransferase (EC 2.5.1.17). Genes: LAUMK142_04062 (A0A498QVF6)
  2 cob(II)alamin + reduced [electron-transfer flavoprotein] + 2 ATP = 2 adenosylcob(III)alamin + 2 triphosphate + oxidized [electron-transfer flavoprotein] + 3 H(+) [RHEA:28671]
  2 cob(II)yrinate a,c diamide + reduced [electron-transfer flavoprotein] + 2 ATP = 2 adenosylcob(III)yrinate a,c-diamide + 2 triphosphate + oxidized [electron-transfer flavoprotein] + 3 H(+) [RHEA:11528]
Step 5 of 7: adenosylcobinamide-phosphate guanylyltransferase (EC 2.7.7.62); adenosylcobinamide kinase (EC 2.7.1.156). Genes: cobU_2 (LAUMK142_03401, A0A498QYN4)
  adenosylcob(III)inamide phosphate + GTP + H(+) = adenosylcob(III)inamide-GDP + diphosphate [RHEA:22712]
  adenosylcob(III)inamide + GTP = adenosylcob(III)inamide phosphate + GDP + H(+) [RHEA:15765]
  adenosylcob(III)inamide + ATP = adenosylcob(III)inamide phosphate + ADP + H(+) [RHEA:15769]
Step 5 of 7: adenosylcobinamide-phosphate guanylyltransferase (EC 2.7.7.62); adenosylcobinamide kinase (EC 2.7.1.156). Genes: cobU_1 (LAUMK142_01139, A0A498QM97)
  adenosylcob(III)inamide phosphate + GTP + H(+) = adenosylcob(III)inamide-GDP + diphosphate [RHEA:22712]
  adenosylcob(III)inamide + ATP = adenosylcob(III)inamide phosphate + ADP + H(+) [RHEA:15769]
  adenosylcob(III)inamide + GTP = adenosylcob(III)inamide phosphate + GDP + H(+) [RHEA:15765]
Step 7 of 7: adenosylcobinamide-GDP ribazoletransferase (EC 2.7.8.26). Genes: cobS (LAUMK142_03403, A0A498QVG1)
  alpha-ribazole 5'-phosphate + adenosylcob(III)inamide-GDP = adenosylcob(III)alamin 5'-phosphate + GMP + H(+) [RHEA:23560]
  alpha-ribazole + adenosylcob(III)inamide-GDP = adenosylcob(III)alamin + GMP + H(+) [RHEA:16049]

Not placed at a step:
Other members. Genes: cobQ (LAUMK142_01946, A0A498QQ96), cobM (LAUMK142_03206, A0A498QSD3), cobL (LAUMK142_03207, A0A498QST3), cobD (LAUMK142_03468, A0A498QT41), cobH (LAUMK142_03199, A0A498QUE1), cobK (LAUMK142_03205, A0A498QVX9), cobIJ (LAUMK142_03200, A0A498QY42)
